D-galactose degradation V (Leloir pathway) in Cladosiphon okamuranus
Subsystem of cokagem C.okamuranus carotenoid curated, a genome-scale metabolic model of Cladosiphon okamuranus. It holds 5 reactions and 13 genes.

1. galactose-1-epimerase
   β-D-galactose <=> α-D-galactose  (cytosol)
   Genes: g8100.t1

2. galactokinase
   α-D-galactose + ATP <=> H+ + α-D-galactose 1-phosphate + ADP  (cytosol)
   Genes: (g11656.t1) or (g13235.t1) or (g8655.t1)

3. UDPglucose:alpha-D-galactose-1-phosphate uridylyltransferase
   α-D-galactose 1-phosphate + UDP-α-D-glucose <=> α-D-glucopyranose 1-phosphate + UDP-α-D-galactose  (cytosol)
   Genes: g3411.t1

4. UDP-glucose 4-epimerase
   UDP-α-D-glucose <=> UDP-α-D-galactose  (cytosol)
   Genes: (g17897.t1) or (g13235.t1) or (g11656.t1) or (g16261.t1) or (g15042.t1)

5. phosphoglucomutase
   α-D-glucopyranose 1-phosphate <=> D-glucopyranose 6-phosphate  (cytosol)
   Genes: (g7013.t1) or (g11463.t1) or (g14652.t1) or (g8413.t1) or (g17271.t1)